Arginine and proline metabolism in Methylophaga muralis Bur 1
Subsystem of EMBL GEMs Methylophaga muralis Bur 1, a genome-scale metabolic model of Methylophaga muralis Bur 1. It holds 26 reactions and 23 genes.
The model file names no subsystems; reactions are grouped by the subsystem or pathway that their identifiers have in BiGG, VMH, KEGG or MetaCyc, so a group may be only a fragment of its pathway.

reaction | equation | compartment | EC | gene rule | PMID
Acetylornithine deacetylase | N2-Acetyl-L-ornithine + H2O => Acetate + Ornithine | cytosol | 3.5.1.16 | - | -
Ornithine carbamoyltransferase | Carbamoyl phosphate + Ornithine <=> L-Citrulline + H+ + Phosphate | cytosol | 2.1.3.3 | WP_069295370.1 | -
Argininosuccinate synthase | L-Aspartate + ATP + L-Citrulline => AMP + N(omega)-(L-Arginino)succinate + H+ + Diphosphate | cytosol | 6.3.4.5 | WP_069295405.1 | -
Argininosuccinate lyase | N(omega)-(L-Arginino)succinate <=> L-Arginine + Fumarate | cytosol | 4.3.2.1 | WP_069294780.1 | -
Arginine decarboxylase | L-Arginine + H+ => Agmatine + CO2 | cytosol | 4.1.1.19 | WP_069295159.1 | -
Agmatinase | Agmatine + H2O => Putrescine + Urea | cytosol | 3.5.3.11 | WP_069295162.1 | -
Spermidine synthase | S-Adenosylmethioninamine + Putrescine => 5-Methylthioadenosine + H+ + Spermidine | cytosol | 2.5.1.16 | WP_069295250.1 | -
5  methylthioadenosine phosphorylase | 5-Methylthioadenosine + Phosphate => Adenine + 5-Methylthio-5-deoxy-D-ribose 1-phosphate | cytosol | 2.4.2.28 | WP_069295703.1 | -
5-methylthioribose-1-phosphate isomerase | 5-Methylthio-5-deoxy-D-ribose 1-phosphate <=> 5-Methylthio-5-deoxy-D-ribulose 1-phosphate | cytosol | 5.3.1.23 | WP_084003083.1 | -
5-Methylthio-5-deoxy-D-ribulose 1-phosphate dehydratase | 5-Methylthio-5-deoxy-D-ribulose 1-phosphate => H2O + 2,3-diketo-5-methylthio-1-phosphopentane | cytosol | 4.2.1.109 | - | -
2 3 diketo 5 methylthio 1 phosphopentane degradation reaction | 3 H2O + 2,3-diketo-5-methylthio-1-phosphopentane => Formate + 6 H+ + Phosphate + 2-keto-4-methylthiobutyrate | cytosol | - | - | -
2-keto-4-methylthiobutyrate transamination | L-Glutamate + 2-keto-4-methylthiobutyrate => 2-Oxoglutarate + L-Methionine | cytosol | 2.6.1.5, 2.6.1.57 | WP_069295121.1 | -
4-aminobutyrate transaminase | 4-Aminobutanoate + 2-Oxoglutarate => L-Glutamate + Succinic semialdehyde | cytosol | 2.6.1.19 | WP_069295371.1 | -
N-acetylglutamate synthase | Acetyl-CoA + L-Glutamate => N-Acetyl-L-glutamate + CoA + H+ | cytosol | 2.3.1.1 | WP_069294661.1 or WP_069295750.1 | -
Acetylglutamate kinase | N-Acetyl-L-glutamate + ATP => N-Acetyl-L-glutamyl 5-phosphate + ADP | cytosol | 2.7.2.8 | WP_069296446.1 | -
N-acetyl-g-glutamyl-phosphate reductase | N-Acetyl-L-glutamate 5-semialdehyde + NADP+ + Phosphate <=> N-Acetyl-L-glutamyl 5-phosphate + H+ + NADPH | cytosol | 1.2.1.38 | WP_069294756.1 | -
Acetylornithine transaminase | N2-Acetyl-L-ornithine + 2-Oxoglutarate <=> N-Acetyl-L-glutamate 5-semialdehyde + L-Glutamate | cytosol | 2.6.1.11 | WP_069295371.1 | -
Glutamate 5-kinase | ATP + L-Glutamate => ADP + L-Glutamate 5-phosphate | cytosol | 2.7.2.11 | WP_069295454.1 | -
Glutamate-5-semialdehyde dehydrogenase | L-Glutamate 5-phosphate + H+ + NADPH => L-Glutamate 5-semialdehyde + NADP+ + Phosphate | cytosol | 1.2.1.41 | WP_069296658.1 | -
L-glutamate 5-semialdehyde dehydratase (spontaneous) | L-Glutamate 5-semialdehyde => 1-Pyrroline-5-carboxylate + H+ + H2O | cytosol | - | none (spontaneous) | -
Pyrroline-5-carboxylate reductase | 1-Pyrroline-5-carboxylate + 2 H+ + NADPH => NADP+ + L-Proline | cytosol | 1.5.1.2 | WP_069296247.1 | -
Succinate-semialdehyde dehydrogenase (NAD) | H2O + NAD+ + Succinic semialdehyde => 2 H+ + NADH + Succinate | cytosol | 1.2.1.24 | WP_069295670.1 or WP_069295829.1 | -
Succinate-semialdehyde dehydrogenase (NADP) | H2O + NADP+ + Succinic semialdehyde => 2 H+ + NADPH + Succinate | cytosol | 1.2.1.79 | WP_069295670.1 or WP_069295829.1 | -
Adenosylmethionine decarboxylase | S-Adenosyl-L-methionine + H+ => S-Adenosylmethioninamine + CO2 | cytosol | 4.1.1.50 | - | -
Aminopeptidase (pro-gly) | H2O + L-Prolinylglycine => Glycine + L-Proline | cytosol | - | WP_069295094.1 or WP_069295170.1 | -
Carbamoyl-phosphate synthase (glutamine-hydrolysing) | 2 ATP + L-Glutamine + H2O + Bicarbonate => 2 ADP + Carbamoyl phosphate + L-Glutamate + 2 H+ + Phosphate | cytosol | 6.3.5.5 | WP_069294948.1 or WP_069294949.1 or (WP_069294948.1 and WP_069294949.1) | -

Genes: WP_069295371.1, WP_069296446.1, WP_069294661.1, WP_069295750.1, WP_069295162.1, WP_069294756.1, WP_069295094.1, WP_069295170.1, WP_069295159.1, WP_069294780.1, WP_069295405.1, WP_069294948.1, WP_069294949.1, WP_069296658.1, WP_069295454.1, WP_069295703.1, WP_084003083.1, WP_069295370.1, WP_069296247.1, WP_069295250.1, WP_069295670.1, WP_069295829.1, WP_069295121.1